Fatty acid beta-oxidation in Cohnella fermenti

Class: Lipid metabolism. Proteins placed by automatic annotation (unreviewed entries).

Member: 3-hydroxyacyl-CoA dehydrogenase (EC 1.1.1.35). Genes: E6C55_16035 (A0A4S4BRB0)
  a (3S)-3-hydroxyacyl-CoA + NAD(+) = a 3-oxoacyl-CoA + NADH + H(+) [RHEA:22432]
